A KEGG organism pathway
Organism: Mycolicibacterium sarraceniae (Prokaryotes > Bacteria > Actinomycetota > Mycolicibacterium)
Projected from a reference pathway through KEGG orthologs, so not all of it need apply to this organism.

## Reactions
1-Hydroxymethylnaphthalene => 1-Naphthaldehyde. 1-Hydroxymethylnaphthalene + NAD+ <=> 1-Naphthaldehyde + NADH + H+ (R06917, EC 1.1.1.1). Catalysed by S-(hydroxymethyl)glutathione dehydrogenase / alcohol dehydrogenase: MSAR_10060, MSAR_28860; acetaldehyde dehydrogenase / alcohol dehydrogenase: MSAR_18780.
(2-Naphthyl)methanol => 2-Naphthaldehyde. (2-Naphthyl)methanol + NAD+ <=> 2-Naphthaldehyde + NADH + H+ (R06927, EC 1.1.1.1). Catalysed by S-(hydroxymethyl)glutathione dehydrogenase / alcohol dehydrogenase: MSAR_10060, MSAR_28860; acetaldehyde dehydrogenase / alcohol dehydrogenase: MSAR_18780.

This pathway is Naphthalene degradation - Mycolicibacterium sarraceniae.
KEGG pathway msar00626
Class: Metabolism > Xenobiotics biodegradation and metabolism
